Sulfur metabolism in Vibrio scophthalmi VS 12
Subsystem of EMBL GEMs Vibrio scophthalmi VS 12, a genome-scale metabolic model of Vibrio scophthalmi VS 12. It holds 4 reactions and 3 genes.
The model file names no subsystems; reactions are grouped by the subsystem or pathway that their identifiers have in BiGG, VMH, KEGG or MetaCyc, so a group may be only a fragment of its pathway.

reaction | equation | compartment | EC | gene rule | PMID
FDMOtau: FMNH2 dependent monooxygenase | Reduced FMN + O2 + Taurine → Aminoacetaldehyde + FMN + H+ + H2O + Sulfite | cytosol | - | - | -
ALDD31: Aminoacetaldehyde oxidation | Aminoacetaldehyde + H2O + NAD+ → Glycine + 2 H+ + NADH | cytosol | - | WP_083181404.1 | -
SULRi: Sulfite reductase (NADPH2) | 5 H+ + 3 NADPH + Sulfite → 3 H2O + Hydrogen sulfide + 3 NADP+ | cytosol | 1.8.1.2 | WP_065429756.1 and WP_065429757.1 | -
TSULR3e: Thiosulfate Reductase | 2 Reduced glutathione + Thiosulfate ⇌ Oxidized glutathione + Hydrogen sulfide + Sulfite | cytosol | 2.8.1.3 | - | -